FAD biosynthesis in Pasteurella dagmatis ATCC 43325

Class: Cofactor biosynthesis. Proteins placed by automatic annotation (unreviewed entries).

Sub-pathway: FAD from FMN
Step 1 of 1: FAD synthase (EC 2.7.7.2); riboflavin kinase (EC 2.7.1.26). Genes: ribF (HMPREF0621_0558, C9PNI4)
  FMN + ATP + H(+) = FAD + diphosphate [RHEA:17237]
  riboflavin + ATP = FMN + ADP + H(+) [RHEA:14357]
